A KEGG organism pathway
Organism: Bacillus kandeliae (Prokaryotes > Bacteria > Bacilli > Bacillus)
Derived from the reference map by orthology, which does not show that the pathway is active here.
Only part of this genome's gene assignments is listed here.

## Reactions
trans-3-Chloro-2-propene-1-ol => trans-3-Chloroallyl aldehyde. trans-3-Chloro-2-propene-1-ol + NAD+ <=> trans-3-Chloroallyl aldehyde + NADH + H+ (R05233, EC 1.1.1.1). Catalysed by alcohol dehydrogenase, propanol-preferring: adhP (WDJ61_09515).
cis-3-Chloro-2-propene-1-ol => cis-3-Chloroallyl aldehyde. cis-3-Chloro-2-propene-1-ol + NAD+ <=> cis-3-Chloroallyl aldehyde + NADH + H+ (R05234, EC 1.1.1.1). Catalysed by alcohol dehydrogenase, propanol-preferring: adhP.

This pathway is Chloroalkane and chloroalkene degradation - Bacillus kandeliae.
KEGG pathway bkn00625
Class: Metabolism > Xenobiotics biodegradation and metabolism
